Organism: Thermoflexus hugenholtzii, genome GCF_018771565.1 (Chloroflexota); 5 of 5 orthologous groups of one pathway present.

- GcvP1, Glycine cleavage system protein P (pyridoxal-binding), N-terminal domain (COG0403; EC 1.4.4.2): KNN16_RS00270 (WP_303897994.1, 464 aa)
  N(6)-[(R)-lipoyl]-L-lysyl-[glycine-cleavage complex H protein] + glycine + H(+) = N(6)-[(R)-S(8)-aminomethyldihydrolipoyl]-L-lysyl-[glycine-cleavage complex H protein] + CO2
- GcvP2, Glycine cleavage system protein P (pyridoxal-binding), C-terminal domain (COG1003; EC 1.4.4.2): KNN16_RS00265 (WP_299282274.1, 494 aa)
  N(6)-[(R)-lipoyl]-L-lysyl-[glycine-cleavage complex H protein] + glycine + H(+) = N(6)-[(R)-S(8)-aminomethyldihydrolipoyl]-L-lysyl-[glycine-cleavage complex H protein] + CO2
- GcvT, Glycine cleavage system protein T (aminomethyltransferase) (COG0404; EC 2.1.2.10): KNN16_RS11660 (WP_303897099.1, 1057 aa)
  N(6)-[(R)-S(8)-aminomethyldihydrolipoyl]-L-lysyl-[protein] + (6S)-5,6,7,8-tetrahydrofolate = N(6)-[(R)-dihydrolipoyl]-L-lysyl-[protein] + (6R)-5,10-methylene-5,6,7,8-tetrahydrofolate + NH4(+)
- GcvH, Glycine cleavage system protein H (lipoate-binding) (COG0509): KNN16_RS00275 (WP_299282279.1, 129 aa)
- Lpd, Dihydrolipoyl dehydrogenase (COG1249; EC 1.8.1.4): KNN16_RS00245 (WP_303897987.1, 550 aa), KNN16_RS02310 (WP_303898487.1, 471 aa)
  N(6)-[(R)-dihydrolipoyl]-L-lysyl-[protein] + NAD(+) = N(6)-[(R)-lipoyl]-L-lysyl-[protein] + NADH + H(+)

Pathway or system: Glycine cleavage.
